Phosphatidylglycerol biosynthesis in Methylotuvimicrobium alcaliphilum 20Z

Class: Phospholipid metabolism. Proteins placed by automatic annotation (unreviewed entries).

Sub-pathway: phosphatidylglycerol from CDP-diacylglycerol
Step 2 of 2: phosphatidylglycerophosphatase (EC 3.1.3.27). Genes: pgpA (MEALZ_2913, G4T148)
  a 1,2-diacyl-sn-glycero-3-phospho-(1'-sn-glycero-3'-phosphate) + H2O = a 1,2-diacyl-sn-glycero-3-phospho-(1'-sn-glycerol) + phosphate [RHEA:33751]
